A KEGG organism pathway
Organism: Archangium violaceum (Prokaryotes > Bacteria > Myxococcota > Archangium)
Projected from a reference pathway through KEGG orthologs, so not all of it need apply to this organism.

Reaction sequence 1:
1) Pyruvate + Thiamin diphosphate => 2-(alpha-Hydroxyethyl)thiamine diphosphate. Pyruvate + Thiamin diphosphate <=> 2-(alpha-Hydroxyethyl)thiamine diphosphate + CO2 (R00014, EC 1.2.4.1). Catalysed by pyruvate dehydrogenase E1 component subunit alpha: pdhA (JQX13_49760); pyruvate dehydrogenase E1 component subunit beta: JQX13_49755.
2) 2-(alpha-Hydroxyethyl)thiamine diphosphate + Enzyme N6-(lipoyl)lysine <=> [Dihydrolipoyllysine-residue acetyltransferase] S-acetyldihydrolipoyllysine + Thiamin diphosphate (R03270, EC 1.2.4.1). Catalysed by pyruvate dehydrogenase E1 component subunit alpha: pdhA; pyruvate dehydrogenase E1 component subunit beta: JQX13_49755.
3) [Dihydrolipoyllysine-residue acetyltransferase] S-acetyldihydrolipoyllysine => Acetyl-CoA + Enzyme N6-(dihydrolipoyl)lysine. Acetyl-CoA + Enzyme N6-(dihydrolipoyl)lysine <=> CoA + [Dihydrolipoyllysine-residue acetyltransferase] S-acetyldihydrolipoyllysine (R02569, EC 2.3.1.12). Catalysed by pyruvate dehydrogenase E2 component (dihydrolipoyllysine-residue acetyltransferase): JQX13_44710, JQX13_49750.
  Alternative to steps 1-3: Pyruvate => Acetyl-CoA. Pyruvate + CoA + NAD+ <=> Acetyl-CoA + CO2 + NADH + H+ (R00209, EC 1.2.1.104). Catalysed by pyruvate dehydrogenase E1 component subunit alpha: pdhA; pyruvate dehydrogenase E1 component subunit beta: JQX13_49755; dihydrolipoyl dehydrogenase: lpdA (JQX13_44725); pyruvate dehydrogenase E2 component (dihydrolipoyllysine-residue acetyltransferase): JQX13_44710, JQX13_49750.
4) Enzyme N6-(dihydrolipoyl)lysine <=> Enzyme N6-(lipoyl)lysine. Enzyme N6-(dihydrolipoyl)lysine + NAD+ <=> Enzyme N6-(lipoyl)lysine + NADH + H+ (R07618, EC 1.8.1.4). Catalysed by dihydrolipoyl dehydrogenase: lpdA.

Reaction sequence 2:
1) Octanoyl-[acp] => [Lipoyl-carrier protein E2]-N6-octanoyl-L-lysine. Octanoyl-[acp] + Lipoyl-carrier protein E2 <=> [Lipoyl-carrier protein E2]-N6-octanoyl-L-lysine + Acyl-carrier protein (R12427, EC 2.3.1.181). Catalysed by lipoyl(octanoyl) transferase: lipB (JQX13_44700).
2) [Lipoyl-carrier protein E2]-N6-octanoyl-L-lysine => Enzyme N6-(dihydrolipoyl)lysine. [Lipoyl-carrier protein E2]-N6-octanoyl-L-lysine + [Fe-S] cluster scaffold protein carrying a [4Fe-4S]2+ cluster + 2 S-Adenosyl-L-methionine + 2 Reduced [2Fe-2S] ferredoxin + 8 H+ <=> Enzyme N6-(dihydrolipoyl)lysine + [Fe-S] cluster scaffold protein + 2 Hydrogen sulfide + 4 Fe2+ + 2 L-Methionine + 2 5'-Deoxyadenosine + 2 Oxidized [2Fe-2S] ferredoxin (R12423, EC 2.8.1.8). Catalysed by lipoyl synthase: lipA (JQX13_44715).
3) From the substrate of step 1: Octanoyl-[acp] => [Glycine cleavage system H]-N6-octanoyl-L-lysine. Octanoyl-[acp] + Glycine cleavage system H <=> [Glycine cleavage system H]-N6-octanoyl-L-lysine + Acyl-carrier protein (R12428, EC 2.3.1.181). Catalysed by lipoyl(octanoyl) transferase: lipB.
4) [Glycine cleavage system H]-N6-octanoyl-L-lysine => Dihydrolipoylprotein. [Glycine cleavage system H]-N6-octanoyl-L-lysine + [Fe-S] cluster scaffold protein carrying a [4Fe-4S]2+ cluster + 2 S-Adenosyl-L-methionine + 2 Reduced [2Fe-2S] ferredoxin + 8 H+ <=> Dihydrolipoylprotein + [Fe-S] cluster scaffold protein + 2 Hydrogen sulfide + 4 Fe2+ + 2 L-Methionine + 2 5'-Deoxyadenosine + 2 Oxidized [2Fe-2S] ferredoxin (R12424, EC 2.8.1.8). Catalysed by lipoyl synthase: lipA.

Reaction sequence 3:
1) Glycine + Lipoylprotein <=> [Protein]-S8-aminomethyldihydrolipoyllysine + CO2 (R03425, EC 1.4.4.2). Catalysed by glycine cleavage system P protein (glycine dehydrogenase): gcvP (JQX13_47775).
2) [Protein]-S8-aminomethyldihydrolipoyllysine + Tetrahydrofolate <=> Dihydrolipoylprotein + 5,10-Methylenetetrahydrofolate + Ammonia (R04125, EC 2.1.2.10). Catalysed by glycine cleavage system T protein (aminomethyltransferase): gcvT (JQX13_47785).
3) Dihydrolipoylprotein <=> Lipoylprotein. Dihydrolipoylprotein + NAD+ <=> Lipoylprotein + NADH + H+ (R03815, EC 1.8.1.4). Catalysed by dihydrolipoyl dehydrogenase: lpdA.
4) From the substrate of step 2: Glycine + Tetrahydrofolate => Ammonia + 5,10-Methylenetetrahydrofolate. Glycine + Tetrahydrofolate + NAD+ <=> 5,10-Methylenetetrahydrofolate + Ammonia + CO2 + NADH + H+ (R01221, EC 1.4.1.27). Catalysed by glycine cleavage system P protein (glycine dehydrogenase): gcvP; dihydrolipoyl dehydrogenase: lpdA; glycine cleavage system T protein (aminomethyltransferase): gcvT; glycine cleavage system H protein: gcvH (JQX13_47780).

Further reactions:
  2-Oxoglutarate + Thiamin diphosphate => 3-Carboxy-1-hydroxypropyl-ThPP. 2-Oxoglutarate + Thiamin diphosphate <=> 3-Carboxy-1-hydroxypropyl-ThPP + CO2 (R00621, EC 1.2.4.2). Catalysed by 2-oxoglutarate dehydrogenase E1 component: JQX13_03360.
  3-Carboxy-1-hydroxypropyl-ThPP + Enzyme N6-(lipoyl)lysine <=> [Dihydrolipoyllysine-residue succinyltransferase] S-succinyldihydrolipoyllysine + Thiamin diphosphate (R03316, EC 1.2.4.2). Catalysed by 2-oxoglutarate dehydrogenase E1 component: JQX13_03360.
  Links Thiamin diphosphate + 3-Methyl-2-oxobutanoic acid and 2-Methyl-1-hydroxypropyl-ThPP. 3-Methyl-2-oxobutanoic acid + Thiamin diphosphate <=> 2-Methyl-1-hydroxypropyl-ThPP + CO2 (R07599, EC 1.2.4.4). Catalysed by 2-oxoisovalerate dehydrogenase E1 component subunit alpha: JQX13_35665; 2-oxoisovalerate dehydrogenase E1 component subunit beta: JQX13_35660.
  Links 2-Methyl-1-hydroxypropyl-ThPP + Enzyme N6-(lipoyl)lysine and Thiamin diphosphate + [Dihydrolipoyllysine-residue (2-methylpropanoyl)transferase] S-(2-methylpropanoyl)dihydrolipoyllysine. 2-Methyl-1-hydroxypropyl-ThPP + Enzyme N6-(lipoyl)lysine <=> [Dihydrolipoyllysine-residue (2-methylpropanoyl)transferase] S-(2-methylpropanoyl)dihydrolipoyllysine + Thiamin diphosphate (R07600, EC 1.2.4.4). Catalysed by 2-oxoisovalerate dehydrogenase E1 component subunit alpha: JQX13_35665; 2-oxoisovalerate dehydrogenase E1 component subunit beta: JQX13_35660.
  Links Thiamin diphosphate + 4-Methyl-2-oxopentanoate and 3-Methyl-1-hydroxybutyl-ThPP. 4-Methyl-2-oxopentanoate + Thiamin diphosphate <=> 3-Methyl-1-hydroxybutyl-ThPP + CO2 (R07601, EC 1.2.4.4). Catalysed by 2-oxoisovalerate dehydrogenase E1 component subunit alpha: JQX13_35665; 2-oxoisovalerate dehydrogenase E1 component subunit beta: JQX13_35660.
  Links 3-Methyl-1-hydroxybutyl-ThPP + Enzyme N6-(lipoyl)lysine and Thiamin diphosphate + [Dihydrolipoyllysine-residue (2-methylpropanoyl)transferase] S-(3-methylbutanoyl)dihydrolipoyllysine. 3-Methyl-1-hydroxybutyl-ThPP + Enzyme N6-(lipoyl)lysine <=> [Dihydrolipoyllysine-residue (2-methylpropanoyl)transferase] S-(3-methylbutanoyl)dihydrolipoyllysine + Thiamin diphosphate (R07602, EC 1.2.4.4). Catalysed by 2-oxoisovalerate dehydrogenase E1 component subunit alpha: JQX13_35665; 2-oxoisovalerate dehydrogenase E1 component subunit beta: JQX13_35660.
  Links Thiamin diphosphate + (S)-3-Methyl-2-oxopentanoic acid and 2-Methyl-1-hydroxybutyl-ThPP. (S)-3-Methyl-2-oxopentanoic acid + Thiamin diphosphate <=> 2-Methyl-1-hydroxybutyl-ThPP + CO2 (R07603, EC 1.2.4.4). Catalysed by 2-oxoisovalerate dehydrogenase E1 component subunit alpha: JQX13_35665; 2-oxoisovalerate dehydrogenase E1 component subunit beta: JQX13_35660.
  Links 2-Methyl-1-hydroxybutyl-ThPP + Enzyme N6-(lipoyl)lysine and Thiamin diphosphate + [Dihydrolipoyllysine-residue (2-methylpropanoyl)transferase] S-(2-methylbutanoyl)dihydrolipoyllysine. 2-Methyl-1-hydroxybutyl-ThPP + Enzyme N6-(lipoyl)lysine <=> [Dihydrolipoyllysine-residue (2-methylpropanoyl)transferase] S-(2-methylbutanoyl)dihydrolipoyllysine + Thiamin diphosphate (R07604, EC 1.2.4.4). Catalysed by 2-oxoisovalerate dehydrogenase E1 component subunit alpha: JQX13_35665; 2-oxoisovalerate dehydrogenase E1 component subunit beta: JQX13_35660.
  [Dihydrolipoyllysine-residue succinyltransferase] S-glutaryldihydrolipoyllysine => Enzyme N6-(dihydrolipoyl)lysine + Glutaryl-CoA. Glutaryl-CoA + Enzyme N6-(dihydrolipoyl)lysine <=> CoA + [Dihydrolipoyllysine-residue succinyltransferase] S-glutaryldihydrolipoyllysine (R02571, EC 2.3.1.61). Catalysed by 2-oxoglutarate dehydrogenase E2 component (dihydrolipoamide succinyltransferase): odhB (JQX13_03365).
  [Dihydrolipoyllysine-residue succinyltransferase] S-succinyldihydrolipoyllysine => Succinyl-CoA + Enzyme N6-(dihydrolipoyl)lysine. Succinyl-CoA + Enzyme N6-(dihydrolipoyl)lysine <=> CoA + [Dihydrolipoyllysine-residue succinyltransferase] S-succinyldihydrolipoyllysine (R02570, EC 2.3.1.61). Catalysed by 2-oxoglutarate dehydrogenase E2 component (dihydrolipoamide succinyltransferase): odhB.
  (R)-Lipoate => Lipoyl-AMP. ATP + (R)-Lipoate <=> Diphosphate + Lipoyl-AMP (R07770, EC 6.3.1.20). Catalysed by lipoate---protein ligase: JQX13_20975.
  Octanoic acid => [Lipoyl-carrier protein E2]-N6-octanoyl-L-lysine. ATP + Octanoic acid + Lipoyl-carrier protein E2 <=> [Lipoyl-carrier protein E2]-N6-octanoyl-L-lysine + AMP + Diphosphate (R12429, EC 6.3.1.20). Catalysed by lipoate---protein ligase: JQX13_20975.
  (R)-Lipoate => Lipoylprotein. ATP + (R)-Lipoate + Glycine cleavage system H <=> Lipoylprotein + AMP + Diphosphate (R12433, EC 6.3.1.20). Catalysed by lipoate---protein ligase: JQX13_20975.
  Dihydrolipoate => Dihydrolipoyl-AMP. ATP + Dihydrolipoate <=> Dihydrolipoyl-AMP + Diphosphate (R12434). Catalysed by lipoate---protein ligase: JQX13_20975.
  (R)-Lipoate => Enzyme N6-(lipoyl)lysine. ATP + (R)-Lipoate + Lipoyl-carrier protein E2 <=> Enzyme N6-(lipoyl)lysine + AMP + Diphosphate (R12449, EC 6.3.1.20). Catalysed by lipoate---protein ligase: JQX13_20975.

This pathway is Lipoic acid metabolism - Archangium violaceum.
KEGG pathway avm00785
Class: Metabolism > Metabolism of cofactors and vitamins

Modules complete in this genome:
  Glycine cleavage system (M00621)
  Pyruvate oxidation, pyruvate => acetyl-CoA (M00307)
  Lipoic acid biosynthesis, plants and bacteria, octanoyl-ACP => dihydrolipoyl-E2/H (M00881)
